Cysteine and methionine metabolism - Fulvitalea axinellae
KEGG pathway fax00270
Organism: Fulvitalea axinellae (Prokaryotes > Bacteria > Bacteroidota > Fulvitalea)
Derived from the reference map by orthology, which does not show that the pathway is active here.
Class: Metabolism > Amino acid metabolism

[Cysteine biosynthesis, serine => cysteine (module M00021, complete in this genome)]
1) L-Serine <=> O-Acetyl-L-serine. L-Serine + Acetyl-CoA <=> O-Acetyl-L-serine + CoA (R00586, EC 2.3.1.30). Catalysed by serine O-acetyltransferase: FUAX_36500.
2) O-Acetyl-L-serine + Hydrogen sulfide => L-Cysteine. O-Acetyl-L-serine + Hydrogen sulfide <=> L-Cysteine + Acetate (R00897, EC 2.5.1.47). Catalysed by cysteine synthase: cysK (FUAX_37800).

[Methionine biosynthesis, aspartate => homoserine => methionine (module M00017, partly present)]
1) L-Aspartate => 4-Phospho-L-aspartate. ATP + L-Aspartate <=> ADP + 4-Phospho-L-aspartate (R00480, EC 2.7.2.4). Catalysed by aspartate kinase: FUAX_01290, lysC (FUAX_10860); bifunctional aspartokinase / homoserine dehydrogenase 1: thrA (FUAX_38080).
2) 4-Phospho-L-aspartate => L-Aspartate 4-semialdehyde. L-Aspartate 4-semialdehyde + Orthophosphate + NADP+ <=> 4-Phospho-L-aspartate + NADPH + H+ (R02291, EC 1.2.1.11). Catalysed by aspartate-semialdehyde dehydrogenase: asd (FUAX_06380).
3) L-Aspartate 4-semialdehyde <=> L-Homoserine. L-Homoserine + NAD+ <=> L-Aspartate 4-semialdehyde + NADH + H+ (R01773, EC 1.1.1.3). Catalysed by bifunctional aspartokinase / homoserine dehydrogenase 1: thrA. Alternatively: L-Homoserine + NADP+ <=> L-Aspartate 4-semialdehyde + NADPH + H+ (R01775, EC 1.1.1.3). Catalysed by bifunctional aspartokinase / homoserine dehydrogenase 1: thrA.
4) L-Homoserine <=> O-Succinyl-L-homoserine. Succinyl-CoA + L-Homoserine <=> CoA + O-Succinyl-L-homoserine (R01777, EC 2.3.1.46). Catalysed by homoserine O-acetyltransferase/O-succinyltransferase: metX (FUAX_37200).
5) O-Succinyl-L-homoserine => L-Cystathionine. Reaction R03260. No gene is listed for this step.
6) From the product of step 3: L-Homoserine => O-Phospho-L-homoserine. ATP + L-Homoserine <=> ADP + O-Phospho-L-homoserine (R01771, EC 2.7.1.39). Catalysed by homoserine kinase: thrB_1 (FUAX_38090).
7) O-Phospho-L-homoserine => L-Cystathionine. Reaction R13363. No gene is listed for this step.
8) L-Cystathionine => L-Homocysteine. L-Cystathionine + H2O <=> L-Homocysteine + Ammonia + Pyruvate (R01286, EC 4.4.1.13). Catalysed by cysteine-S-conjugate beta-lyase: FUAX_14290.
9) L-Homocysteine => L-Methionine. 5-Methyltetrahydrofolate + L-Homocysteine <=> Tetrahydrofolate + L-Methionine (R00946, EC 2.1.1.13). Catalysed by 5-methyltetrahydrofolate--homocysteine methyltransferase: metH (FUAX_26080).

[Methionine degradation (module M00035, partly present)]
1) L-Methionine => S-Adenosyl-L-methionine. Orthophosphate + Diphosphate + S-Adenosyl-L-methionine <=> ATP + L-Methionine + H2O (R00177, EC 2.5.1.6). Catalysed by S-adenosylmethionine synthetase: metK (FUAX_05490).
2) S-Adenosyl-L-methionine => S-Adenosyl-L-homocysteine. S-Adenosyl-L-methionine + DNA cytosine <=> S-Adenosyl-L-homocysteine + 5-Methylcytosine in DNA (R04858, EC 2.1.1.37). Catalysed by DNA (cytosine-5)-methyltransferase 1: FUAX_01270, FUAX_05430, hpaIIM (FUAX_35660).
3) S-Adenosyl-L-homocysteine => L-Homocysteine. S-Adenosyl-L-homocysteine + H2O <=> Adenosine + L-Homocysteine (R00192, EC 3.13.2.1). Catalysed by adenosylhomocysteinase: ahcY (FUAX_04150).
4) L-Serine + L-Homocysteine => L-Cystathionine. Reaction R01290. No gene is listed for this step.

[Further reactions]
  S-Adenosylmethioninamine => 5'-Methylthioadenosine. S-Adenosylmethioninamine + Putrescine <=> 5'-Methylthioadenosine + Spermidine (R01920, EC 2.5.1.16). Catalysed by spermidine synthase: speE2 (FUAX_08610), FUAX_09110, FUAX_13300.
  5'-Methylthioadenosine => 5-Methylthio-D-ribose. 5'-Methylthioadenosine + H2O <=> Adenine + 5-Methylthio-D-ribose (R01401, EC 3.2.2.9). Catalysed by adenosylhomocysteine nucleosidase: mtnN (FUAX_29780).
  S-Adenosyl-L-homocysteine => S-Ribosyl-L-homocysteine. S-Adenosyl-L-homocysteine + H2O <=> S-Ribosyl-L-homocysteine + Adenine (R00194, EC 3.2.2.9). Catalysed by adenosylhomocysteine nucleosidase: mtnN.
  Methanethiol => L-Methionine. O-Acetyl-L-homoserine + Methanethiol <=> L-Methionine + Acetate (R00651, EC 2.5.1.49). Catalysed by O-acetylhomoserine (thiol)-lyase: cysD_2 (FUAX_37190).
  L-Homoserine => O-Acetyl-L-homoserine. Acetyl-CoA + L-Homoserine <=> CoA + O-Acetyl-L-homoserine (R01776, EC 2.3.1.31). Catalysed by homoserine O-acetyltransferase/O-succinyltransferase: metX.
  O-Acetyl-L-homoserine => L-Homocysteine. O-Acetyl-L-homoserine + Hydrogen sulfide <=> L-Homocysteine + Acetate (R01287, EC 2.5.1.49). Catalysed by O-acetylhomoserine (thiol)-lyase: cysD_2.
  O-Acetyl-L-homoserine => L-Homocysteine. O-Acetyl-L-homoserine + Thiosulfate + Thioredoxin + H+ <=> L-Homocysteine + Sulfite + Thioredoxin disulfide + Acetate (R02026). Catalysed by O-acetylhomoserine (thiol)-lyase: cysD_2.
  2-Oxobutanoate <=> (S)-2-Aminobutanoate. (S)-2-Aminobutanoate + 2-Oxoglutarate <=> 2-Oxobutanoate + L-Glutamate (R10991, EC 2.6.1.42). Catalysed by branched-chain amino acid aminotransferase: FUAX_11600, FUAX_32330.
  O-Succinyl-L-homoserine => L-Homocysteine. O-Succinyl-L-homoserine + Hydrogen sulfide <=> L-Homocysteine + Succinate (R01288, EC 2.5.1.-). Catalysed by O-succinylhomoserine sulfhydrylase: metZ (FUAX_29220).
  L-Cysteine <=> Pyruvate. L-Cysteine + H2O <=> Hydrogen sulfide + Pyruvate + Ammonia (R00782, EC 4.4.1.13). Catalysed by cysteine-S-conjugate beta-lyase: FUAX_14290.
  3-Sulfino-L-alanine => 3-Sulfinylpyruvate. 3-Sulfino-L-alanine + 2-Oxoglutarate <=> 3-Sulfinylpyruvate + L-Glutamate (R02619, EC 2.6.1.1). Catalysed by aspartate aminotransferase: aspC1 (FUAX_04080).
  L-Cysteine <=> Mercaptopyruvate. L-Cysteine + 2-Oxoglutarate <=> Mercaptopyruvate + Glutamate (R00896, EC 2.6.1.1). Catalysed by aspartate aminotransferase: aspC1.
  L-Cysteate <=> 3-Sulfopyruvate. L-Cysteate + 2-Oxoglutarate <=> 3-Sulfopyruvate + L-Glutamate (R02433, EC 2.6.1.1). Catalysed by aspartate aminotransferase: aspC1.
  L-Cysteate => HSO3- + Pyruvate. L-Cysteate + H2O <=> Pyruvate + HSO3- + Ammonia (R07634, EC 4.4.1.25). Catalysed by L-cysteate sulfo-lyase: dcyD (FUAX_41780).
  L-Cystine => Thiocysteine. L-Cystine + H2O <=> Pyruvate + Ammonia + Thiocysteine (R02408, EC 4.4.1.13). Catalysed by cysteine-S-conjugate beta-lyase: FUAX_14290.
  L-Serine => Dehydroalanine. L-Serine <=> Dehydroalanine + H2O (R00590, EC 4.3.1.17). Catalysed by L-serine dehydratase: sdhB_1 (FUAX_11610), FUAX_29760.
  3-Phosphonooxypyruvate <=> 3-Phospho-D-glycerate. 3-Phospho-D-glycerate + NAD+ <=> 3-Phosphonooxypyruvate + NADH + H+ (R01513, EC 1.1.1.95). Catalysed by D-3-phosphoglycerate dehydrogenase / 2-oxoglutarate reductase: FUAX_13620, FUAX_18640, FUAX_20130.
  O-Phospho-L-serine => L-Cysteine. O-Phospho-L-serine + Hydrogen sulfide <=> L-Cysteine + Orthophosphate (R07274, EC 2.5.1.47). Catalysed by cysteine synthase: cysK.
  O-Acetyl-L-serine => S-Sulfo-L-cysteine. O-Acetyl-L-serine + Thiosulfate <=> S-Sulfo-L-cysteine + Acetate (R03132, EC 2.5.1.144). Catalysed by S-sulfo-L-cysteine synthase (O-acetyl-L-serine-dependent): cysM (FUAX_48690).
  L-Methionine S-oxide => L-Methionine. L-Methionine + Thioredoxin disulfide + H2O <=> L-Methionine S-oxide + Thioredoxin (R02025, EC 1.8.4.14). Catalysed by L-methionine (R)-S-oxide reductase: FUAX_07190.
  (2R)-3-Sulfolactate <=> 3-Sulfopyruvate. (2R)-3-Sulfolactate + NAD+ <=> 3-Sulfopyruvate + NADH + H+ (R07136, EC 1.1.1.37). Catalysed by malate dehydrogenase: mdh (FUAX_36120).
  D-Cysteate + H2O <=> Pyruvate + HSO3- + Ammonia (R13759). Catalysed by L-cysteate sulfo-lyase: dcyD.

[Modules complete in this genome]
  Cysteine biosynthesis, serine => cysteine (M00021)
